One subsystem of Gut microbiome atlas model msp_1026, a genome-scale metabolic model of unclassified Alistipes (metagenomic species pangenome msp_1026): 19 reactions.
The model file names no subsystems; reactions are grouped by the subsystem or pathway that their identifiers have in BiGG, VMH, KEGG or MetaCyc, so a group may be only a fragment of its pathway.

reaction | equation | compartment | EC | gene rule | PMID
serine O-acetyltransferase | Acetyl-CoA + L-Serine => CoA + O-Acetyl-L-serine | cytosol | 2.3.1.30 | - | -
O3-Acetyl-L-serine acetate-lyase (adding hydrogen sulfide) | H2S + O-Acetyl-L-serine => Acetate + H+ + L-Cysteine | cytosol | 2.5.1.47, 2.5.1.65, 4.2.99.8 | - | -
O3-Acetyl-L-serine acetate-lyase (adding hydrogen sulfide) | Acetate + S-sulfocysteine => H2S2O3 + O-Acetyl-L-serine | cytosol | 2.5.1.47, 2.5.1.48 | - | -
O-Acetyl-L-homoserine acetate-lyase (adding methanethiol) | H2S2O3 + O-Acetyl-L-homoserine + trdrd => Acetate + Sulfite + Homocysteine + trdox | cytosol | 2.5.1.49 | - | -
3-Mercaptopyruvate:cyanide sulfurtransferase | Sulfite + Mercaptopyruvate => Pyruvate + H+ + H2S2O3 | cytosol | 2.8.1.2 | - | -
S-Adenosyl-L-homocysteine hydrolase | Adenosine + Homocysteine => H2O + S-Adenosyl-homocysteine | cytosol | 3.3.1.1 | - | -
S-Adenosyl-L-homocysteine homocysteinylribohydrolase | H2O + S-Adenosyl-homocysteine <=> Adenine + S-Ribosylhomocysteine | cytosol | 3.2.2.9 | - | -
Methylthioadenosine methylthioribohydrolase | H2O + 5-Methylthioadenosine <=> Adenine + 5-Methylthio-D-ribose | cytosol | 3.2.2.16, 3.2.2.9 | - | -
5'-Methylthioadenosine:orthophosphate | Phosphate + H+ + 5-Methylthioadenosine <=> Adenine + methylthioribose-1-phosphate | cytosol | 2.4.2.28 | - | -
5-Methyltetrahydrofolate:L-homocysteine S-methyltransferase | 5-Methyltetrahydrofolate + Homocysteine => L-Methionine + Tetrahydrofolate | cytosol | 2.1.1.13, 2.1.1.14 | - | -
ATP:L-methione S-adenosyltransferase | H2O + ATP + L-Methionine <=> Phosphate + PPi + S-Adenosyl-L-methionine | cytosol | 2.5.1.6 | - | -
L-Cysteine L-homocysteine-lyase (deaminating) | H2O + L-Cysteine => NH3 + Pyruvate + H2S | cytosol | 4.1.99.1, 4.4.1.1, 4.4.1.8 | - | -
O-Acetyl-L-homoserine acetate-lyase (adding methanethiol) | H2S + O-Acetyl-L-homoserine => Acetate + H+ + Homocysteine | cytosol | 2.5.1.49, 4.2.99.8, 4.2.99.10 | - | -
L-Cysteine:2-oxoglutarate aminotransferase | 2-Oxoglutarate + L-Cysteine <=> L-Glutamate + Mercaptopyruvate | cytosol | 2.6.1.3, 2.6.1.1 | - | -
L-Cysteate:2-oxoglutarate aminotransferase | 2-Oxoglutarate + L-Cysteate <=> L-Glutamate + 3-Sulfopyruvate | cytosol | 2.6.1.1 | - | -
3-Sulfino-L-alanine:2-oxoglutarate aminotransferase | L-Glutamate + 3-Sulfinopyruvate => 2-Oxoglutarate + 3-Sulfinoalanine | cytosol | 2.6.1.1 | - | -
L-Serine hydro-lyase (deaminating) | L-Serine <=> H2O + Dehydroalanine | cytosol | 4.3.1.17 | - | -
Acetyl-CoA:L-homoserine O-acetyltransferase | Acetyl-CoA + L-Homoserine => CoA + O-Acetyl-L-homoserine | cytosol | 2.3.1.31 | - | -
Succinyl-CoA:L-homoserine O-succinyltransferase | Succinyl-CoA + L-Homoserine => CoA + O-Succinyl-L-homoserine | cytosol | 2.3.1.46 | - | -

Subsystem: Cysteine and methionine metabolism